A KEGG organism pathway
Organism: Saccharomonospora viridis (Prokaryotes > Bacteria > Actinomycetota > Saccharomonospora)
Genes are placed on KEGG's reference pathway by orthology. The organism may not use every step.

[Reactions]
- L-Glutamate => 2-Oxoglutarate. L-Glutamate + NAD+ + H2O <=> 2-Oxoglutarate + Ammonia + NADH + H+ (R00243, EC 1.4.1.2). Catalysed by glutamate dehydrogenase: Svir_11780.
- Taurine => 5-L-Glutamyl-taurine. (5-L-Glutamyl)-peptide + Taurine <=> Peptide + 5-L-Glutamyl-taurine (R01687, EC 2.3.2.2). Catalysed by gamma-glutamyltranspeptidase / glutathione hydrolase: Svir_00700, Svir_14390.

The pathway described above: Taurine and hypotaurine metabolism - Saccharomonospora viridis
KEGG pathway svi00430
Class: Metabolism > Metabolism of other amino acids
